One subsystem of EMBL GEMs Acinetobacter parvus DSM 16617 CIP 108168, a genome-scale metabolic model of Acinetobacter parvus DSM 16617 CIP 108168: 24 reactions and 43 genes.
The model file names no subsystems; reactions are grouped by the subsystem or pathway that their identifiers have in BiGG, VMH, KEGG or MetaCyc, so a group may be only a fragment of its pathway.

1. ATP synthase (four protons for one ATP) (periplasm), EC 3.6.3.14
   ADP [cytosol] + Phosphate [cytosol] + 4 H+ [periplasm] → ATP [cytosol] + 3 H+ [cytosol] + H2O [cytosol]
   Genes: atpE [WP_000424060_1] and atpA [WP_004656522_1] and atpG [WP_004674080_1] and ACFPRF_RS07775 [WP_004680052_1] and atpD [WP_004680053_1] and ACFPRF_RS07755 [WP_004680055_1] and ACFPRF_RS07750 [WP_004680057_1] and atpB [WP_004680059_1]

2. Cytochrome oxidase bd (ubiquinol-8: 2 protons)
   2 H+ [cytosol] + 0.5 O2 [cytosol] + Ubiquinol-8 [cytosol] → H2O [cytosol] + Ubiquinone-8 [cytosol] + 2 H+ [extracellular space]
   Genes: ACFPRF_RS14285 [WP_004682084_1] and cydB [WP_004682087_1]

3. Cytochrome oxidase bd (ubiquinol-8: 2 protons) (periplasm)
   2 H+ [cytosol] + 0.5 O2 [cytosol] + Ubiquinol-8 [cytosol] → H2O [cytosol] + Ubiquinone-8 [cytosol] + 2 H+ [periplasm]
   Genes: ACFPRF_RS14285 [WP_004682084_1] and cydB [WP_004682087_1]

4. Cytochrome oxidase bo3 (ubiquinol-8: 2.5 protons)
   2.5 H+ [cytosol] + 0.5 O2 [cytosol] + Ubiquinol-8 [cytosol] → H2O [cytosol] + Ubiquinone-8 [cytosol] + 2.5 H+ [extracellular space]
   Genes: ACFPRF_RS01545 [WP_004676987_1] and cyoA [WP_004682480_1] and cyoB [WP_004682482_1] and cyoC [WP_004682484_1]

5. Cytochrome oxidase bo3 (ubiquinol-8: 4 protons) (periplasm)
   4 H+ [cytosol] + 0.5 O2 [cytosol] + Ubiquinol-8 [cytosol] → H2O [cytosol] + Ubiquinone-8 [cytosol] + 4 H+ [periplasm]
   Genes: ACFPRF_RS01545 [WP_004676987_1] and cyoA [WP_004682480_1] and cyoB [WP_004682482_1] and cyoC [WP_004682484_1]

6. Glucose dehydrogenase (ubiquinone-8 as acceptor) (periplasm)
   Ubiquinone-8 [cytosol] + D-Glucose [periplasm] + H2O [periplasm] → Ubiquinol-8 [cytosol] + D-Gluconate [periplasm] + H+ [periplasm]
   Genes: WP_004683651.1

7. NADH dehydrogenase (ubiquinone-8 & 3 protons) (periplasm), EC 1.6.5.3
   4 H+ [cytosol] + NADH [cytosol] + Ubiquinone-8 [cytosol] → NAD+ [cytosol] + Ubiquinol-8 [cytosol] + 3 H+ [periplasm]
   Genes: ndhC [WP_004638048_1] and ACFPRF_RS03865 [WP_004638049_1] and nuoK [WP_004638057_1] and nuoL [WP_004663747_1] and nuoI [WP_004663751_1] and nuoH [WP_004663752_1] and nuoN [WP_004682948_1] and nuoM [WP_004682949_1] and WP_004682951.1 and nuoG [WP_004682952_1] and nuoF [WP_004682953_1] and nuoE [WP_004682954_1] and nuoC [WP_004682955_1]

8. NADH dehydrogenase (ubiquinone-8 )
   H+ + NADH + Ubiquinone-8 → NAD+ + Ubiquinol-8  (cytosol)
   Genes: ACFPRF_RS11145 [WP_004681384_1]

9. NADPH Quinone Reductase (Ubiquinone-8)
   H+ + NADPH + Ubiquinone-8 → NADP+ + Ubiquinol-8  (cytosol)
   Genes: ACFPRF_RS00600 [WP_004757894_1]

10. NAD transhydrogenase, EC 1.6.1.3
   NAD+ + NADPH → NADH + NADP+  (cytosol)
   Genes: sthA [WP_004682326_1] or (ACFPRF_RS09860 [WP_004681728_1] and ACFPRF_RS09850 [WP_004681732_1])

11. QRr
   H+ + NADPH + Ubiquinone → NADP+ + Ubiquinol  (cytosol)
   Genes: ACFPRF_RS00595 [WP_004682265_1]

12. Succinate dehydrogenase (irreversible)
   Ubiquinone-8 + Succinate → Fumarate + Ubiquinol-8  (cytosol)
   Genes: sdhD [WP_004652198_1] and WP_004674938.1 and ACFPRF_RS10715 [WP_004681505_1] and sdhA [WP_004681506_1]

13. NAD(P) transhydrogenase, EC 1.6.1.1
   NADH [cytosol] + NADP+ [cytosol] + 2 H+ [extracellular space] → 2 H+ [cytosol] + NAD+ [cytosol] + NADPH [cytosol]
   Genes: ACFPRF_RS09860 [WP_004681728_1] and ACFPRF_RS09850 [WP_004681732_1]

14. NAD(P) transhydrogenase (periplasm), EC 1.6.1.1
   NADH [cytosol] + NADP+ [cytosol] + 2 H+ [periplasm] → 2 H+ [cytosol] + NAD+ [cytosol] + NADPH [cytosol]
   Genes: ACFPRF_RS09860 [WP_004681728_1] and ACFPRF_RS09850 [WP_004681732_1]

15. Thioredoxin reductase (NADPH), EC 1.8.1.9
   H+ + NADPH + Oxidized thioredoxin → NADP+ + Reduced thioredoxin  (cytosol)
   Genes: ahpF [WP_004681022_1] or trxC [WP_004681824_1] or trxB [WP_004682805_1] or (trxA [WP_004675702_1] and trxB [WP_004682805_1])

16. Cytochrome oxidase bd (menaquinol-8: 2 protons) (periplasm)
   2 H+ [cytosol] + Menaquinol 8 [cytosol] + 0.5 O2 [cytosol] → H2O [cytosol] + Menaquinone 8 [cytosol] + 2 H+ [periplasm]
   Genes: ACFPRF_RS14285 [WP_004682084_1] and cydB [WP_004682087_1]

17. NADH dehydrogenase (menaquinone-8 & 0 protons)
   H+ + Menaquinone 8 + NADH → Menaquinol 8 + NAD+  (cytosol)
   Genes: ACFPRF_RS11145 [WP_004681384_1] or wrbA [WP_004683240_1]

18. NADH dehydrogenase (menaquinone-8 & 3 protons) (periplasm), EC 1.6.5.3
   4 H+ [cytosol] + Menaquinone 8 [cytosol] + NADH [cytosol] → Menaquinol 8 [cytosol] + NAD+ [cytosol] + 3 H+ [periplasm]
   Genes: ndhC [WP_004638048_1] and ACFPRF_RS03865 [WP_004638049_1] and nuoK [WP_004638057_1] and nuoL [WP_004663747_1] and nuoI [WP_004663751_1] and nuoH [WP_004663752_1] and nuoN [WP_004682948_1] and nuoM [WP_004682949_1] and WP_004682951.1 and nuoG [WP_004682952_1] and nuoF [WP_004682953_1] and nuoE [WP_004682954_1] and nuoC [WP_004682955_1]

19. NADPH Quinone Reductase (Menaquinone-8)
   H+ + Menaquinone 8 + NADPH → Menaquinol 8 + NADP+  (cytosol)
   Genes: wrbA [WP_004683240_1]

20. Dimethyl sulfoxide reductase (Demethylmenaquinol 8) (periplasm)
   2-Demethylmenaquinol 8 [cytosol] + Dimethyl sulfoxide [periplasm] → 2-Demethylmenaquinone 8 [cytosol] + Dimethyl sulfide [periplasm] + H2O [periplasm]

21. NADH dehydrogenase (demethylmenaquinone-8 & 3 protons) (periplasm), EC 1.6.5.3
   2-Demethylmenaquinone 8 [cytosol] + 4 H+ [cytosol] + NADH [cytosol] → 2-Demethylmenaquinol 8 [cytosol] + NAD+ [cytosol] + 3 H+ [periplasm]
   Genes: ndhC [WP_004638048_1] and ACFPRF_RS03865 [WP_004638049_1] and nuoK [WP_004638057_1] and nuoL [WP_004663747_1] and nuoI [WP_004663751_1] and nuoH [WP_004663752_1] and nuoN [WP_004682948_1] and nuoM [WP_004682949_1] and WP_004682951.1 and nuoG [WP_004682952_1] and nuoF [WP_004682953_1] and nuoE [WP_004682954_1] and nuoC [WP_004682955_1]

22. Tetrathionate Dehydrogenase Demethylmenaquinol 8 periplasm
   2-Demethylmenaquinol 8 [cytosol] + Tetrathionate [periplasm] → 2-Demethylmenaquinone 8 [cytosol] + 2 H+ [periplasm] + 2 Thiosulfate [periplasm]

23. NADH dehydrogenase (demethylmenaquinone-8 & 0 protons)
   2-Demethylmenaquinone 8 + H+ + NADH → 2-Demethylmenaquinol 8 + NAD+  (cytosol)
   Genes: ACFPRF_RS11145 [WP_004681384_1]

24. Trimethylamine N-oxide reductase (demethylmenaquinol 8) (periplasm)
   2-Demethylmenaquinol 8 [cytosol] + H+ [periplasm] + Trimethylamine N-oxide [periplasm] → 2-Demethylmenaquinone 8 [cytosol] + H2O [periplasm] + Trimethylamine [periplasm]

Genes: atpE, atpA, atpG, ACFPRF_RS07775, atpD, ACFPRF_RS07755, ACFPRF_RS07750, atpB, ACFPRF_RS14285, cydB, ACFPRF_RS01545, cyoA, cyoB, cyoC, WP_004683651.1, ACFPRF_RS11145, wrbA, ndhC, ACFPRF_RS03865, nuoK, nuoL, nuoI, nuoH, nuoN, nuoM, WP_004682951.1, nuoG, nuoF, nuoE, nuoC, ACFPRF_RS00600, sthA, ACFPRF_RS09860, ACFPRF_RS09850, ACFPRF_RS00595, sdhD, WP_004674938.1, ACFPRF_RS10715, sdhA, ahpF, trxC, trxB, trxA

Subsystem: Oxidative Phosphorylation